MapMan bin: Solute transport > carrier-mediated transport > DMT superfamily > NST-TPT group > nucleotide sugar transporter (GONST1/2/3/4)
Species: Cucumis sativus
Database: MapMan bin assignment (MapMan store resource 536)
Identifier: 24.2.1.1.4
Parent bin: Solute transport > carrier-mediated transport > DMT superfamily > NST-TPT group

Genes assigned to this bin (4):
csav3_1g036080, csav3_2g002570, csav3_2g018320, csav3_7g021620
